MapMan bin: Cytoskeleton organisation > microfilament network > actin organisation > regulator protein (WALLIN)
Species: Coffea canephora
Database: MapMan bin assignment (PLAZA 5.0)
Identifier: 20.2.3.3
Parent bin: Cytoskeleton organisation > microfilament network > actin organisation

Genes assigned to this bin (1):
- Cc02_g23010
